Organism: Magnolia biondii
Source: MapMan bin assignment (PLAZA 5.0)

Genes assigned to this bin (1):
- MBI19_g30852_MAGBIO

MapMan bin: Coenzyme metabolism > chlorophyll metabolism > chlorophyll biosynthesis > divinyl chlorophyllide-a 8-vinyl-reductase (DVR)
Identifier: 7.13.1.7
Parent bin: Coenzyme metabolism > chlorophyll metabolism > chlorophyll biosynthesis
